Organism: Lipotes vexillifer. Proteins placed by automatic annotation (unreviewed entries).

Sub-pathway: D-glucuronate from myo-inositol
Step 1 of 1: inositol oxygenase (EC 1.13.99.1). Genes: MIOX (A0A340X467)
  myo-inositol + O2 = D-glucuronate + H2O + H(+) [RHEA:23696]

Pathway: myo-inositol degradation into D-glucuronate (polyol metabolism) in Lipotes vexillifer.
